# Predicted complex EHD1-EHD4-RBSN
Organism: Homo sapiens
Complex Portal accession: CPX-17881

Components:
1. RBSN (Rabenosyn-5, UniProt Q9H1K0)
2. EHD4 (EH domain-containing protein 4, UniProt Q9H223)
3. EHD1 (EH domain-containing protein 1, UniProt Q9H4M9)

hu.MAP: huMAP3_03942.1
Evidence: machine learning method evidence used in automatic assertion (ECO:0008004)